Organism: Physcomitrium patens
Source: MapMan bin assignment (PLAZA 5.0)

Factor (3):
- LOC112290746 (single myb histone 4)
- LOC112280383 (single myb histone 1)
- LOC112290477 (single myb histone 4)

Modulator (3):
Pp3c23_8100, LOC112273325, LOC112276964

H3 demethylase (2):
LOC112273015, LOC112276246

MapMan bin: Chromatin organisation > post-translational histone modification > histone lysine methylation > class-I histone methyltransferase activities > PRC2 histone methylation complex > associated protein factors
Identifier: 12.3.3.2.1.2
Parent bin: Chromatin organisation > post-translational histone modification > histone lysine methylation > class-I histone methyltransferase activities > PRC2 histone methylation complex
Child terms with annotated genes: Chromatin organisation > post-translational histone modification > histone lysine methylation > class-I histone methyltransferase activities > PRC2 histone methylation complex > associated protein factors > PRC2-recruiting factor (TRB) (3); Chromatin organisation > post-translational histone modification > histone lysine methylation > class-I histone methyltransferase activities > PRC2 histone methylation complex > associated protein factors > chromatin-silencing modulator (BLI) (3); Chromatin organisation > post-translational histone modification > histone lysine methylation > class-I histone methyltransferase activities > PRC2 histone methylation complex > associated protein factors > histone H3 demethylase (ICU11/CP) (2)
